DNA damage response > DNA damage sensing and signalling > DNA damage checkpoint activation > checkpoint activation factor (MEI1)
Daucus carota, MapMan bin assignment (PLAZA 5.0)

Identifier: 14.1.3.4
Parent bin: DNA damage response > DNA damage sensing and signalling > DNA damage checkpoint activation

Genes assigned to this bin (1):
- DCAR_003586
